A KEGG organism pathway
Organism: Pedobacter paludisoli MW01-1-1 (Prokaryotes > Bacteria > Bacteroidota > Sphingobacteriales)
The steps and any description are KEGG's general ones. This genome's genes are matched to them by orthology.
Only part of this genome's gene assignments is listed here.

[Reactions]
- L-Aspartate => 4-Phospho-L-aspartate. ATP + L-Aspartate <=> ADP + 4-Phospho-L-aspartate (R00480, EC 2.7.2.4). Catalysed by bifunctional aspartokinase / homoserine dehydrogenase 1: thrA (ACJVDK_11535).
- (2S,4S)-4-Hydroxy-2,3,4,5-tetrahydrodipicolinate => 2,3,4,5-Tetrahydrodipicolinate. 2,3,4,5-Tetrahydrodipicolinate + NAD+ + H2O <=> (2S,4S)-4-Hydroxy-2,3,4,5-tetrahydrodipicolinate + NADH + H+ (R04198, EC 1.17.1.8). Catalysed by 4-hydroxy-tetrahydrodipicolinate reductase: dapB (ACJVDK_09325).
- (2S,4S)-4-Hydroxy-2,3,4,5-tetrahydrodipicolinate => 2,3,4,5-Tetrahydrodipicolinate. 2,3,4,5-Tetrahydrodipicolinate + NADP+ + H2O <=> (2S,4S)-4-Hydroxy-2,3,4,5-tetrahydrodipicolinate + NADPH + H+ (R04199, EC 1.17.1.8). Catalysed by 4-hydroxy-tetrahydrodipicolinate reductase: dapB.
- L-Homoserine <=> L-Aspartate 4-semialdehyde. L-Homoserine + NAD+ <=> L-Aspartate 4-semialdehyde + NADH + H+ (R01773, EC 1.1.1.3). Catalysed by bifunctional aspartokinase / homoserine dehydrogenase 1: thrA.
- L-Homoserine <=> L-Aspartate 4-semialdehyde. L-Homoserine + NADP+ <=> L-Aspartate 4-semialdehyde + NADPH + H+ (R01775, EC 1.1.1.3). Catalysed by bifunctional aspartokinase / homoserine dehydrogenase 1: thrA.

This pathway is Lysine biosynthesis - Pedobacter paludisoli MW01-1-1.
KEGG pathway pedm00300
Class: Metabolism > Amino acid metabolism
